A KEGG organism pathway
Organism: Rossellomorea sedimentorum (Prokaryotes > Bacteria > Bacilli > Rossellomorea)
Genes are placed on KEGG's reference pathway by orthology. The organism may not use every step.
Only part of this genome's gene assignments is listed here.

[Reactions]
(R)-2-Methylmalate <=> 2-Methylmaleate. (R)-2-Methylmalate <=> 2-Methylmaleate + H2O (R03896, EC 4.2.1.35). Catalysed by 3-isopropylmalate/(R)-2-methylmalate dehydratase large subunit: leuC (V1502_18650); 3-isopropylmalate/(R)-2-methylmalate dehydratase small subunit: leuD (V1502_18645).
2-Methylmaleate <=> D-erythro-3-Methylmalate. 2-Methylmaleate + H2O <=> D-erythro-3-Methylmalate (R03898, EC 4.2.1.35). Catalysed by 3-isopropylmalate/(R)-2-methylmalate dehydratase large subunit: leuC; 3-isopropylmalate/(R)-2-methylmalate dehydratase small subunit: leuD.
Itaconate <=> Itaconyl-CoA. ATP + Itaconate + CoA <=> ADP + Orthophosphate + Itaconyl-CoA (R02404, EC 6.2.1.5). Catalysed by succinyl-CoA synthetase alpha subunit: sucD (V1502_07225); succinyl-CoA synthetase beta subunit: sucC (V1502_07220).

The pathway described above: C5-Branched dibasic acid metabolism - Rossellomorea sedimentorum
KEGG pathway rsj00660
Class: Metabolism > Carbohydrate metabolism
